Organism: Paraburkholderia phytofirmans OLGA172. Proteins placed by automatic annotation (unreviewed entries).

Sub-pathway: 2-oxobutanoate from L-threonine
Step 1 of 1: threonine ammonia-lyase (EC 4.3.1.19). Genes: ilvA (AYM40_01950, A0A160FGY5), ilvA (AYM40_09165, A0A160FJX5)
  L-threonine = 2-oxobutanoate + NH4(+) [RHEA:22108]

Sub-pathway: L-isoleucine from 2-oxobutanoate
Step 1 of 4: acetolactate synthase (EC 2.2.1.6). Genes: AYM40_05120 (A0A160FIA3), AYM40_05115 (A0A167VUN7)
  2 pyruvate + H(+) = (2S)-2-acetolactate + CO2 [RHEA:25249]
Step 2 of 4: ketol-acid reductoisomerase (NADP(+)) (EC 1.1.1.86); ketol-acid reductoisomerase [NAD(P)(+)] (EC 1.1.1.383). Genes: ilvC (AYM40_05125, A0A160FI72)
  (2R)-2,3-dihydroxy-3-methylbutanoate + NADP(+) = (2S)-2-acetolactate + NADPH + H(+) [RHEA:22068]
  (2R,3R)-2,3-dihydroxy-3-methylpentanoate + NADP(+) = (S)-2-ethyl-2-hydroxy-3-oxobutanoate + NADPH + H(+) [RHEA:13493]
Step 3 of 4: dihydroxy-acid dehydratase (EC 4.2.1.9). Genes: ilvD (AYM40_03710, A0A160FHM1)
  (2R)-2,3-dihydroxy-3-methylbutanoate = 3-methyl-2-oxobutanoate + H2O [RHEA:24809]
  (2R,3R)-2,3-dihydroxy-3-methylpentanoate = (S)-3-methyl-2-oxopentanoate + H2O [RHEA:27694]
Step 4 of 4: branched-chain-amino-acid transaminase (EC 2.6.1.42). Genes: ilvE (AYM40_17055, A0A160FMV4)
  L-leucine + 2-oxoglutarate = 4-methyl-2-oxopentanoate + L-glutamate [RHEA:18321]
  L-valine + 2-oxoglutarate = 3-methyl-2-oxobutanoate + L-glutamate [RHEA:24813]
  L-isoleucine + 2-oxoglutarate = (S)-3-methyl-2-oxopentanoate + L-glutamate [RHEA:24801]

Pathway: L-isoleucine biosynthesis (amino-acid biosynthesis) in Paraburkholderia phytofirmans OLGA172.
